Fatty acid biosynthesis - Winkia neuii subsp. anitrata
KEGG pathway wne00061
Organism: Winkia neuii subsp. anitrata (Prokaryotes > Bacteria > Actinomycetota > Winkia)
Derived from the reference map by orthology, which does not show that the pathway is active here.
Only part of this genome's gene assignments is listed here.
Class: Metabolism > Lipid metabolism

[Reactions]
Acetyl-CoA <=> Malonyl-CoA. ATP + Acetyl-CoA + HCO3- <=> ADP + Orthophosphate + Malonyl-CoA (R00742, EC 6.4.1.2). Catalysed by acetyl-CoA/propionyl-CoA/long-chain acyl-CoA carboxylase, biotin carboxylase, biotin carboxyl carrier protein: PIG85_07475.
Hexadecanoic acid => Palmitoyl-CoA. ATP + Hexadecanoic acid + CoA <=> AMP + Palmitoyl-CoA + Diphosphate (R01280, EC 6.2.1.3). Catalysed by long-chain-fatty-acid---CoA ligase: PIG85_06095, PIG85_06910.
Long-chain fatty acid => Long-chain acyl-CoA. ATP + Long-chain fatty acid + CoA <=> AMP + Diphosphate + Long-chain acyl-CoA (R00390, EC 6.2.1.3). Catalysed by long-chain-fatty-acid---CoA ligase: PIG85_06095, PIG85_06910.

[Modules complete in this genome]
beta-Oxidation, acyl-CoA synthesis (M00086)
